Organism: Edaphobacter modestus. Proteins placed by automatic annotation (unreviewed entries).

Sub-pathway: 5-phospho-alpha-D-ribose 1-diphosphate from D-ribose 5-phosphate (route I)
Step 1 of 1: ribose-phosphate diphosphokinase (EC 2.7.6.1). Genes: prs (BDD14_3601, A0A4V2G4S4)
  D-ribose 5-phosphate + ATP = 5-phospho-alpha-D-ribose 1-diphosphate + AMP + H(+) [RHEA:15609]

Pathway: 5-phospho-alpha-D-ribose 1-diphosphate biosynthesis (metabolic intermediate biosynthesis) in Edaphobacter modestus.
